Pathway: Oxidative phosphorylation - Haemophilus ducreyi
KEGG pathway hdu00190
Organism: Haemophilus ducreyi (Prokaryotes > Bacteria > other Gammaproteobacteria > Haemophilus)
Derived from the reference map by orthology, which does not show that the pathway is active here.
Class: Metabolism > Energy metabolism

Reactions
* Succinate + Quinone => Fumarate + Hydroquinone. Quinone + Succinate <=> Hydroquinone + Fumarate (R02164, EC 1.3.5.1). Catalysed by succinate dehydrogenase flavoprotein subunit: frdA (HD_0030); succinate dehydrogenase iron-sulfur subunit: frdB (HD_0032); succinate dehydrogenase subunit C: frdC (HD_0033); succinate dehydrogenase subunit D: frdD (HD_0034).

Other genes on the map
* ndh (HD_0874): NADH dehydrogenase [K03885; EC 1.6.5.9]
* cydA (HD_1782): cytochrome D ubiquinol oxidase, subunit I [K00425; EC 7.1.1.7]
* cydB (HD_1781): cytochrome D ubiquinol oxidase, subunit II [K00426; EC 7.1.1.7]
* atpA (HD_0008): ATP synthase alpha chain [K02111; EC 7.1.2.2, 7.2.2.1]
* atpD (HD_0010): ATP synthase beta chain [K02112; EC 7.1.2.2, 7.2.2.1]
* atpG (HD_0009): ATP synthase gamma chain [K02115]
* atpH (HD_0007): ATP synthase delta chain [K02113]
* atpC (HD_0011): ATP synthase epsilon chain [K02114]
* atpB (HD_0004): ATP synthase A chain [K02108]
* atpF (HD_0006): ATP synthase B chain [K02109]
* atpE (HD_0005): ATP synthase C chain [K02110]
* ppa (HD_0169): inorganic pyrophosphatase [K01507; EC 3.6.1.1]

Modules complete in this genome
* Fumarate reductase, prokaryotes (M00150)
* F-type ATPase, prokaryotes and chloroplasts (M00157)
